Organism: Oropetium thomaeum
Source: MapMan bin assignment (PLAZA 5.0)

Genes assigned to this bin (8):
Ot_Chr5_gn36293, Ot_Un210_g02977, Ot_Chr9_g23383, Ot_Chr3_g06994, Ot_Chr4_gn35598, Ot_Chr3_g07119, Ot_Un113_gn40001, Ot_Chr3_g11846

MapMan bin: Chromatin organisation > DNA methylation > RNA-directed DNA methylation (RdDM) pathway > regulatory protein (IDN/IDP)
Identifier: 12.5.1.4
Parent bin: Chromatin organisation > DNA methylation > RNA-directed DNA methylation (RdDM) pathway
